RNA processing > organelle machinery > RNA modification > C-to-U RNA editing > PPR-type RNA editing factor activities > RNA editing factor (MEF3)
Brassica oleracea, MapMan bin assignment (PLAZA 5.0)

Identifier: 16.11.3.3.4.4
Parent bin: RNA processing > organelle machinery > RNA modification > C-to-U RNA editing > PPR-type RNA editing factor activities

Genes assigned to this bin (1):
- BolC7t45291H
